Pathway: Homologous recombination - Paracoccus mutanolyticus
KEGG pathway pmut03440
Organism: Paracoccus mutanolyticus (Prokaryotes > Bacteria > Alphaproteobacteria > Paracoccus)
Projected from a reference pathway through KEGG orthologs, so not all of it need apply to this organism.
Only part of this genome's gene assignments is listed here.
Class: Genetic Information Processing > Replication and repair

Homologous recombination (HR) is essential for the accurate repair of DNA double-strand breaks (DSBs), potentially lethal lesions. HR takes place in the late S-G2 phase of the cell cycle and involves the generation of a single-stranded region of DNA, followed by strand invasion, formation of a Holliday junction, DNA synthesis using the intact strand as a template, branch migration and resolution. It is investigated that RecA/Rad51 family proteins play a central role. The breast cancer susceptibility protein Brca2 and the RecQ helicase BLM (Bloom syndrome mutated) are tumor suppressors that maintain genome integrity, at least in part, through HR.

## Genes
pnp (DPM13_08225): polyribonucleotide nucleotidyltransferase [K00962; EC 2.7.7.8]
DPM13_04775: crossover junction endodeoxyribonuclease RuvC [K01159; EC 3.1.21.10]
DPM13_00260: DNA polymerase III subunit alpha [K02337; EC 2.7.7.7]
DPM13_17185: DNA polymerase III subunit chi [K02339; EC 2.7.7.7]
DPM13_07745: DNA polymerase III subunit epsilon [K02342; EC 2.7.7.7]
DPM13_08965: single-stranded DNA-binding protein [K03111]
DPM13_04780: Holliday junction branch migration protein RuvA [K03550]
DPM13_04790: Holliday junction branch migration DNA helicase RuvB [K03551; EC 5.6.2.4]
DPM13_02645: DNA repair protein RecO [K03584]
DPM13_16965: ATP-dependent DNA helicase RecG [K03655; EC 5.6.2.4]
DPM13_13110: DNA helicase II [K03657; EC 5.6.2.4]
